Protein biosynthesis > ribosome biogenesis > large ribosomal subunit (LSU) > LSU processome > pre-60S ribosomal subunit nuclear assembly > regulatory GTPase (NUG1/NSN1)
Vaccinium macrocarpon, MapMan bin assignment (PLAZA 5.0)

Identifier: 17.1.2.2.1.9
Parent bin: Protein biosynthesis > ribosome biogenesis > large ribosomal subunit (LSU) > LSU processome > pre-60S ribosomal subunit nuclear assembly

Genes assigned to this bin (1):
- vmacro14761
